Peptidoglycan biosynthesis in Yersinia ruckeri

Class: Cell wall biogenesis. Proteins placed by automatic annotation (unreviewed entries).

Member: D-alanine--D-alanine ligase (EC 6.3.2.4). Genes: ddlA (NCTC10476_00082, A0A085U630), ddl (NCTC10476_01460, A0A0A8VA35)
  2 D-alanine + ATP = D-alanyl-D-alanine + ADP + phosphate + H(+) [RHEA:11224]
Member: UDP-N-acetylmuramate dehydrogenase (EC 1.3.1.98). Genes: murB (NCTC10476_02376, A0A085U3X7)
  UDP-N-acetyl-alpha-D-muramate + NADP(+) = UDP-N-acetyl-3-O-(1-carboxyvinyl)-alpha-D-glucosamine + NADPH + H(+) [RHEA:12248]
Member: glutamate racemase (EC 5.1.1.3). Genes: dga (NCTC10476_02232, A0A380QQQ6)
  L-glutamate = D-glutamate [RHEA:12813]
Member: UDP-N-acetylmuramoyl-L-alanine--D-glutamate ligase (EC 6.3.2.9). Genes: murD (NCTC10476_01464, A0A085UBD7)
  UDP-N-acetyl-alpha-D-muramoyl-L-alanine + D-glutamate + ATP = UDP-N-acetyl-alpha-D-muramoyl-L-alanyl-D-glutamate + ADP + phosphate + H(+) [RHEA:16429]
Member: UDP-N-acetylglucosamine 1-carboxyvinyltransferase (EC 2.5.1.7). Genes: murA (NCTC10476_02544, A0A380QRC9)
  phosphoenolpyruvate + UDP-N-acetyl-alpha-D-glucosamine = UDP-N-acetyl-3-O-(1-carboxyvinyl)-alpha-D-glucosamine + phosphate [RHEA:18681]
Member: UDP-N-acetylmuramate--L-alanine ligase (EC 6.3.2.8). Genes: murC (NCTC10476_01461, A0A380QP52)
  UDP-N-acetyl-alpha-D-muramate + L-alanine + ATP = UDP-N-acetyl-alpha-D-muramoyl-L-alanine + ADP + phosphate + H(+) [RHEA:23372]
Member: UDP-N-acetylmuramoyl-L-alanyl-D-glutamate--2,6-diaminopimelate ligase (EC 6.3.2.13). Genes: murE (NCTC10476_01467, A0A085UBE0)
  UDP-N-acetyl-alpha-D-muramoyl-L-alanyl-D-glutamate + meso-2,6-diaminopimelate + ATP = UDP-N-acetyl-alpha-D-muramoyl-L-alanyl-gamma-D-glutamyl-meso-2,6-diaminopimelate + ADP + phosphate + H(+) [RHEA:23676]
Member: peptidoglycan glycosyltransferase (EC 2.4.99.28). Genes: mrdB (NCTC10476_01023, A0A085U5P3), ftsW (NCTC10476_01463, A0A085UBD6), mrcB (NCTC10476_01411, A0A0A8VEQ6), pbpC (NCTC10476_03028, A0A0A8VLD9), mrcA (NCTC10476_01895, A0A380QRC8), mtgA (NCTC10476_02561, A0A380QRQ6)
  [GlcNAc-(1->4)-Mur2Ac(oyl-L-Ala-gamma-D-Glu-L-Lys-D-Ala-D-Ala)](n)-di-trans,octa-cis-undecaprenyl diphosphate + beta-D-GlcNAc-(1->4)-Mur2Ac(oyl-L-Ala-gamma-D-Glu-L-Lys-D-Ala-D-Ala)-di-trans,octa-cis-undecaprenyl diphosphate = [GlcNAc-(1->4)-Mur2Ac(oyl-L-Ala-gamma-D-Glu-L-Lys-D-Ala-D-Ala)](n+1)-di-trans,octa-cis-undecaprenyl diphosphate + di-trans,octa-cis-undecaprenyl diphosphate + H(+) [RHEA:23708]
Member: UDP-N-acetylmuramoyl-tripeptide--D-alanyl-D-alanine ligase (EC 6.3.2.10). Genes: murF (NCTC10476_01466, A0A0A8VEK2)
  D-alanyl-D-alanine + UDP-N-acetyl-alpha-D-muramoyl-L-alanyl-gamma-D-glutamyl-meso-2,6-diaminopimelate + ATP = UDP-N-acetyl-alpha-D-muramoyl-L-alanyl-gamma-D-glutamyl-meso-2,6-diaminopimeloyl-D-alanyl-D-alanine + ADP + phosphate + H(+) [RHEA:28374]
Member: phospho-N-acetylmuramoyl-pentapeptide-transferase (EC 2.7.8.13). Genes: mraY (NCTC10476_01465, A0A085UBD8)
  UDP-N-acetyl-alpha-D-muramoyl-L-alanyl-gamma-D-glutamyl-meso-2,6-diaminopimeloyl-D-alanyl-D-alanine + di-trans,octa-cis-undecaprenyl phosphate = di-trans,octa-cis-undecaprenyl diphospho-N-acetyl-alpha-D-muramoyl-L-alanyl-D-glutamyl-meso-2,6-diaminopimeloyl-D-alanyl-D-alanine + UMP [RHEA:28386]
Member: undecaprenyldiphospho-muramoylpentapeptide beta-N-acetylglucosaminyltransferase (EC 2.4.1.227). Genes: murG (NCTC10476_01462, A0A085UBD5)
  di-trans,octa-cis-undecaprenyl diphospho-N-acetyl-alpha-D-muramoyl-L-alanyl-D-glutamyl-meso-2,6-diaminopimeloyl-D-alanyl-D-alanine + UDP-N-acetyl-alpha-D-glucosamine = di-trans,octa-cis-undecaprenyl diphospho-[N-acetyl-alpha-D-glucosaminyl-(1->4)]-N-acetyl-alpha-D-muramoyl-L-alanyl-D-glutamyl-meso-2,6-diaminopimeloyl-D-alanyl-D-alanine + UDP + H(+) [RHEA:31227]
Other members. Genes: NCTC10476_01250 (A0A085U529), dacA (NCTC10476_01025, A0A085U5P1), mrdA (NCTC10476_01022, A0A085U5P4), ycfS (NCTC10476_00233, A0A085U7W3), murJ (NCTC10476_00526, A0A085U8F3), dacC (NCTC10476_00807, A0A085U9Q1), ftsI (NCTC10476_01468, A0A085UBE1), ftsI2 (NCTC10476_00103, A0A0A8VHH2), NCTC10476_00722 (A0A380QLD0)
